Lipid A biosynthesis in Echinicola vietnamensis DSM 17526

Genome GCF_000325705.1 (Bacteroidota); 9 of 9 orthologous groups present.

- LpxA, Acyl-[acyl carrier protein]--UDP-N-acetylglucosamine O-acyltransferase (COG1043; EC 2.3.1.129): ECHVI_RS11015 (WP_015266066.1, 259 aa)
  a (3R)-hydroxyacyl-[ACP] + UDP-N-acetyl-alpha-D-glucosamine = a UDP-3-O-[(3R)-3-hydroxyacyl]-N-acetyl-alpha-D-glucosamine + holo-[ACP]
- LpxC, UDP-3-O-acyl-N-acetylglucosamine deacetylase (COG0774; EC 3.5.1.108): ECHVI_RS11020 (WP_015266067.1, 464 aa)
  a UDP-3-O-[(3R)-3-hydroxyacyl]-N-acetyl-alpha-D-glucosamine + H2O = a UDP-3-O-[(3R)-3-hydroxyacyl]-alpha-D-glucosamine + acetate
- LpxD, UDP-3-O-[3-hydroxymyristoyl] glucosamine N-acyltransferase (COG1044; EC 2.3.1.191): ECHVI_RS11025 (WP_015266068.1, 340 aa)
  a UDP-3-O-[(3R)-3-hydroxyacyl]-alpha-D-glucosamine + a (3R)-hydroxyacyl-[ACP] = a UDP-2-N,3-O-bis[(3R)-3-hydroxyacyl]-alpha-D-glucosamine + holo-[ACP] + H(+)
- LpxB, Lipid A disaccharide synthetase (COG0763; EC 2.4.1.182): ECHVI_RS22585 (WP_015268326.1, 371 aa)
  a lipid X + a UDP-2-N,3-O-bis[(3R)-3-hydroxyacyl]-alpha-D-glucosamine = a lipid A disaccharide + UDP + H(+)
- LpxK, Tetraacyldisaccharide-1-P 4'-kinase (Lipid A 4'-kinase) (COG1663; EC 2.7.1.130): ECHVI_RS11460 (WP_015266155.1, 355 aa)
  a lipid A disaccharide + ATP = a lipid IVA + ADP + H(+)
- KdsA, 3-deoxy-D-manno-octulosonic acid (KDO) 8-phosphate synthase (COG2877; EC 2.5.1.55): ECHVI_RS10425 (WP_015265941.1, 282 aa)
  D-arabinose 5-phosphate + phosphoenolpyruvate + H2O = 3-deoxy-alpha-D-manno-2-octulosonate-8-phosphate + phosphate
- KdsB, CMP-2-keto-3-deoxyoctulosonic acid synthetase (COG1212; EC 2.7.7.38): ECHVI_RS14895 (WP_041738710.1, 242 aa)
  3-deoxy-alpha-D-manno-oct-2-ulosonate + CTP = CMP-3-deoxy-beta-D-manno-octulosonate + diphosphate
- KdtA, 3-deoxy-D-manno-octulosonic-acid transferase (COG1519; EC 2.4.99.12;EC 2.4.99.13): ECHVI_RS08990 (WP_015265654.1, 441 aa)
  a lipid IVA + CMP-3-deoxy-beta-D-manno-octulosonate = an alpha-Kdo-(2->6)-lipid IVA + CMP + H(+); an alpha-Kdo-(2->6)-lipid IVA + CMP-3-deoxy-beta-D-manno-octulosonate = an alpha-Kdo-(2->4)-alpha-Kdo-(2->6)-lipid IVA + CMP + H(+)
- LpxP, Palmitoleoyl-ACP: Kdo2-lipid-IV acyltransferase (COG1560; EC 2.3.1.242): ECHVI_RS01415 (WP_015264146.1, 278 aa)
  (9Z)-hexadecenoyl-[ACP] + alpha-Kdo-(2->4)-alpha-Kdo-(2->6)-lipid IVA (E. coli) = (9Z)-hexadecenoyl-(Kdo)2-lipid IVA (E. coli) + holo-[ACP]
